A KEGG organism pathway
Organism: Aspergillus oryzae (Eukaryotes > Fungi > Ascomycetes > Eurotiomycetes)
Projected from a reference pathway through KEGG orthologs, so not all of it need apply to this organism.

## Interactions and regulation (reference wiring, genes placed by orthology)
unnamed protein product binds unnamed protein product.
unnamed protein product activates unnamed protein product by binding.
unnamed protein product activates unnamed protein product.

## Genes
unnamed protein product (AO090001000669): uncharacterized conserved protein [K12584; EC 3.6.1.59]
unnamed protein product (AO090120000503): exosomal 3'-5' exoribonuclease complex, subunit ski4 (Csl4) [K07573]
unnamed protein product (AO090020000055): exosomal 3'-5' exoribonuclease complex, subunit Rrp4 [K03679]
unnamed protein product (AO090011000514): predicted protein [K03681]
unnamed protein product (AO090120000101): predicted protein [K12586]
unnamed protein product (AO090012000203): predicted protein [K12587]
unnamed protein product (AO090026000270): predicted protein [K12589]
unnamed protein product (AO090120000212): exosomal 3'-5' exoribonuclease complex, subunit Rrp41 and related exoribonucleases [K11600]
unnamed protein product (AO090011000812): exosomal 3'-5' exoribonuclease complex, subunit Rrp45 [K03678]
unnamed protein product (AO090009000426): exosomal 3'-5' exoribonuclease complex, subunit Rrp44/Dis3 [K12585; EC 3.1.13.-]
AO090005001258: exosome component 3'-5' exonuclease [K12591; EC 3.1.13.-]
unnamed protein product (AO090020000113): predicted protein [K12592]
unnamed protein product (AO090005000098): DNA polymerase sigma [K03514; EC 2.7.7.19]
unnamed protein product (AO090009000256): predicted protein [K12597]
unnamed protein product (AO090023000859): nuclear exosomal RNA helicase MTR4, DEAD-box superfamily [K12598; EC 5.6.2.6]
unnamed protein product (AO090011000636): cytoplasmic exosomal RNA helicase SKI2, DEAD-box superfamily [K12599; EC 5.6.2.6]
unnamed protein product (AO090005001388): TPR repeat-containing protein [K12600]
unnamed protein product (AO090005001641): WD40 repeat [K12601]
unnamed protein product (AO090009000303): glucose-repressible alcohol dehydrogenase transcriptional effector CCR4 and related proteins [K12603; EC 3.1.13.4]
unnamed protein product (AO090003000559): negative regulator of transcription [K12604]
unnamed protein product (AO090026000541): predicted transcriptional regulator [K12605]
unnamed protein product (AO090011000479): CCR4-NOT transcriptional regulation complex, NOT5 subunit [K12580]
unnamed protein product (AO090001000554): MOT2 transcription factor [K10643; EC 2.3.2.27]
unnamed protein product (AO090701000308): mRNA deadenylase subunit [K12581]
unnamed protein product (AO090009000447): protein involved in cell differentiation/sexual development [K12606]
unnamed protein product (AO090701000030): predicted ABC-type transport, ATPase component/CCR4 associated factor [K12608]
unnamed protein product (AO090003000809): predicted protein [K12609]
unnamed protein product (AO090206000045): ATP-dependent RNA helicase A [K14442; EC 5.6.2.6]
unnamed protein product (AO090003000927): polyadenylate-binding protein (RRM superfamily) [K13126]
unnamed protein product (AO090003000263): PAB-dependent poly(A) ribonuclease, subunit PAN2 [K12571; EC 3.1.13.4]
unnamed protein product (AO090011000380): poly(A) ribonuclease subunit [K12572]
unnamed protein product (AO090120000363): decapping enzyme complex, predicted pyrophosphatase DCP2 [K12613; EC 3.6.1.62]
unnamed protein product (AO090020000013): ATP-dependent RNA helicase [K12614; EC 5.6.2.7]
unnamed protein product (AO090120000481): uncharacterized conserved protein [K12615]
unnamed protein product (AO090010000464): uncharacterized conserved protein [K12617]
unnamed protein product (AO090102000515): 5'-3' exonuclease XRN1/KEM1/SEP1 involved in DNA strand exchange and mRNA turnover [K12618; EC 3.1.13.-]
unnamed protein product (AO090012000503): 5'-3' exonuclease HKE1/RAT1 [K12619; EC 3.1.13.-]
unnamed protein product (AO090026000445): small nuclear ribonucleoprotein (snRNP) [K12623]
unnamed protein product (AO090003000055): enolase [K01689; EC 4.2.1.11]
unnamed protein product (AO090003001390): pyrophosphate-dependent phosphofructo-1-kinase [K00850; EC 2.7.1.11]
unnamed protein product (AO090010000444): pyrophosphate-dependent phosphofructo-1-kinase [K00850; EC 2.7.1.11]
unnamed protein product (AO090011000638): molecular chaperones mortalin/PBP74/GRP75, HSP70 superfamily [K04043]
unnamed protein product (AO090011000764): mitochondrial chaperonin, Cpn60/Hsp60p [K04077; EC 5.6.1.7]

Name of this pathway: RNA degradation - Aspergillus oryzae
KEGG pathway aor03018
Class: Genetic Information Processing > Folding, sorting and degradation
